Bacillus velezensis AS43.3

Carbohydrate-active enzymes of this genome, by CAZy family (locus or protein name [GenBank protein]).
Taxonomy ID: 1225788
Lineage: cellular organisms; Bacteria; Bacillati; Bacillota; Bacilli; Caryophanales; Bacillaceae; Bacillus; Bacillus subtilis group; Bacillus amyloliquefaciens group; Bacillus velezensis
Glycoside Hydrolases (GH) in 39 proteins; GlycosylTransferases (GT) in 41 proteins; Polysaccharide Lyases (PL) in 3 proteins; Carbohydrate Esterases (CE) in 8 proteins; Auxiliary Activitys (AA) in 1 proteins; Carbohydrate-Binding Modules (CBM) in 14 proteins

GH1
  B938_06210 [AFZ90268.1]
  B938_18660 [AFZ92730.1]
  B938_10035 [AFZ91023.1]
  B938_01555 [AFZ89347.1]
  B938_18390 [AFZ92676.1]
GH4
  B938_04015 [AFZ89831.1]
  B938_18320 [AFZ92662.1]
  B938_14080 [AFZ91826.1]
GH5+CBM3
  B938_09365 [AFZ90893.1]
GH11
  B938_17340 [AFZ92470.1]
GH13
  B938_03830 [AFZ89794.1]
  B938_01300 [AFZ89302.1]
  B938_14495 [AFZ91909.1]
GH13+CBM26
  B938_01400 [AFZ89318.1]
GH16
  B938_18550 (Bgl) [AFZ92708.1]
GH23
  B938_09770 [AFZ90970.1]
  B938_05630 [AFZ90152.1]
GH26
  B938_18405 [AFZ92679.1]
GH30
  B938_09385 [AFZ90897.1]
  B938_10025 [AFZ91021.1]
GH32
  B938_19310 [AFZ92858.1]
  B938_16330 [AFZ92270.1]
  B938_18075 [AFZ92617.1]
GH43
  B938_18700 [AFZ92738.1]
  B938_13370 [AFZ91684.1]
GH43+CBM6
  B938_09390 [AFZ90898.1]
GH43+CBM91
  B938_08985 [AFZ90819.1]
GH46
  B938_15235 [AFZ92055.1]
GH51
  B938_13215 [AFZ91655.1]
  B938_13325 [AFZ91675.1]
GH53
  B938_06180 [AFZ90262.1]
GH68
  B938_19305 [AFZ92857.1]
GH73
  B938_14415 [AFZ91893.1]
  B938_16895 [AFZ92381.1]
GH126
  B938_02025 [AFZ89441.1]
GH171
  B938_00870 (fragment) [AFZ89219.1]
GHnc
  B938_04030 [AFZ89834.1]
GT1
  B938_02810 [AFZ89596.1]
  B938_06275 [AFZ90281.1]
  B938_09930 [AFZ91002.1]
GT2
  B938_04190 [AFZ89866.1]
  B938_16215 [AFZ92249.1]
  B938_16190 [AFZ92244.1]
  B938_16790 [AFZ92362.1]
  B938_02040 [AFZ89444.1]
  B938_16200 [AFZ92246.1]
  B938_03580 [AFZ89746.1]
  B938_18015 [AFZ92605.1]
  B938_03615 [AFZ89753.1]
  B938_10160 [AFZ91048.1]
  B938_06610 [AFZ90348.1]
  B938_06745 [AFZ90375.1]
  B938_16930 [AFZ92388.1]
  B938_18045 [AFZ92611.1]
GT4
  B938_16875 [AFZ92377.1]
  B938_16210 [AFZ92248.1]
  B938_16810 [AFZ92366.1]
  B938_16220 [AFZ92250.1]
  B938_19240 [AFZ92844.1]
  B938_10650 [AFZ91146.1]
  B938_16785 [AFZ92361.1]
  B938_19220 (fragment) [AFZ92842.1]
GT8
  B938_18270 [AFZ92654.1]
GT26
  B938_16885 [AFZ92379.1]
GT28
  B938_10370 [AFZ91090.1]
  B938_07830 (MurG) [AFZ90590.1]
GT51
  B938_04975 [AFZ90023.1]
  B938_10580 [AFZ91132.1]
  B938_17775 [AFZ92557.1]
  B938_14615 [AFZ91933.1]
GT119
  B938_18120 [AFZ92626.1]
  B938_07825 [AFZ90589.1]
  B938_17285 [AFZ92459.1]
  B938_07640 [AFZ90552.1]
GT122
  B938_16205 [AFZ92247.1]
GTnc
  B938_17985 [AFZ92599.1]
  B938_03575 [AFZ89745.1]
  B938_03585 [AFZ89747.1]
PL1
  B938_03665 [AFZ89763.1]
  B938_18645 [AFZ92727.1]
PL9
  B938_16635 [AFZ92331.1]
CE4
  B938_00805 [AFZ89206.1]
  B938_08580 [AFZ90738.1]
  B938_03940 [AFZ89816.1]
  B938_12405 [AFZ91495.1]
  B938_04735 [AFZ89975.1]
CE7
  B938_01465 [AFZ89331.1]
CE9
  B938_16540 [AFZ92312.1]
CE14
  B938_10655 [AFZ91147.1]
AA10
  B938_09085 [AFZ90837.1]
CBM50
  B938_06505 [AFZ90327.1]
  B938_06570 [AFZ90340.1]
  B938_06365 [AFZ90299.1]
  B938_12865 [AFZ91585.1]
CBM50+CBM50
  B938_04625 [AFZ89953.1]
  B938_09800 [AFZ90976.1]
CBM50+CBM50+CBM50+CBM50
  B938_09920 [AFZ91000.1]
CBM50+CBM50+CBM50+CBM50+CBM50
  B938_04600 [AFZ89948.1]
CBM50+CBM50+GH18
  B938_00085 [AFZ89062.1]
  B938_06800 [AFZ90384.1]